Ligand: Q8LJN7
Organism: Oryza sativa Japonica Group

Receptors in cell-cell communication lists:
1. C7J409: listed by PlantPhoneDB; from orthologs
2. Os01g0364100: listed by PlantPhoneDB; from orthologs
3. Os02g0111600: listed by PlantPhoneDB; from orthologs
4. Os02g0807800: listed by PlantPhoneDB; from orthologs
5. Os03g0225700: listed by PlantPhoneDB; from orthologs
6. Os06g0170100: listed by PlantPhoneDB; from orthologs
7. Os06g0705200: listed by PlantPhoneDB; from orthologs
8. Os09g0561600: listed by PlantPhoneDB; from orthologs
9. Os09g0562600: listed by PlantPhoneDB; from orthologs
10. Q0DJ78: listed by PlantPhoneDB; from orthologs
11. Q0J111: listed by PlantPhoneDB; from orthologs
12. Q0J4N7: listed by PlantPhoneDB; from orthologs
13. Q0J9H6: listed by PlantPhoneDB; from orthologs
14. Q5VSC1: listed by PlantPhoneDB; from orthologs
15. Q5W6V9: listed by PlantPhoneDB; from orthologs
16. Q5Z8A9: listed by PlantPhoneDB; from orthologs
17. Q5Z8U0: listed by PlantPhoneDB; from orthologs
18. Q653C0: listed by PlantPhoneDB; from orthologs
19. Q653D0: listed by PlantPhoneDB; from orthologs
20. Q653D1: listed by PlantPhoneDB; from orthologs
21. Q6K1S9: listed by PlantPhoneDB; from orthologs
22. Q6K4J3: listed by PlantPhoneDB; from orthologs
23. Q6Z8Y6: listed by PlantPhoneDB; from orthologs
24. Q6ZK05: listed by PlantPhoneDB; from orthologs
25. Q6ZK06: listed by PlantPhoneDB; from orthologs
26. Q7XKV8: listed by PlantPhoneDB; from orthologs
27. Q7XMP2: listed by PlantPhoneDB; from orthologs
28. Q84SY9: listed by PlantPhoneDB; from orthologs